# Phosphonate and phosphinate metabolism - Theropithecus gelada (gelada)
KEGG pathway tge00440
Organism: Theropithecus gelada (gelada) (Eukaryotes > Animals > Mammals > Primates)
Derived from the reference map by orthology, which does not show that the pathway is active here.
Class: Metabolism > Metabolism of other amino acids

Natural products containing carbon-phosphorous bonds, so-called C-P compounds, are derivatives of phosphonate and phosphinate with substitution of alkyl group for hydrogen of phosphorus-hydrogen bonds. C-P compounds have been found in many organisms, but only protists and bacteria, mostly Actinobacteria, have biosynthetic capacity. A common reaction in the biosynthetic pathway is C-P bond forming reaction from phosphoenolpyruvate (PEP) to phosphonopyruvate (PnPy) catalyzed by PEP phosphomutase. 2-Aminoethylphosphonate (AEP) is the most abundant C-P compound in the natural world. AEP derivatives include phosphonoprotein, phosphonoglycan, and phosphonolipid. Other known C-P compounds are bioactive substances used in medicine (antibiotics) and agriculture (herbicide) such as fosfomycin, FR-33289, rhizocticin, and bialaphos.

Reactions
  2-Aminoethylphosphonate => CMP-2-aminoethylphosphonate. CTP + 2-Aminoethylphosphonate <=> Diphosphate + CMP-2-aminoethylphosphonate (R04247, EC 2.7.7.14). Catalysed by ethanolamine-phosphate cytidylyltransferase: PCYT2 (112609420).
  CMP-2-aminoethylphosphonate => Diacylglyceryl-2-aminoethylphosphonate. CMP-2-aminoethylphosphonate + 1,2-Diacyl-sn-glycerol <=> CMP + Diacylglyceryl-2-aminoethylphosphonate (R04920, EC 2.7.8.1). Catalysed by ethanolaminephosphotransferase: SELENOI (112604766); choline/ethanolamine phosphotransferase: CEPT1 (112620561).
  N-Trimethyl-2-aminoethylphosphonate => CMP-N-trimethyl-2-aminoethylphosphonate. CTP + N-Trimethyl-2-aminoethylphosphonate <=> Diphosphate + CMP-N-trimethyl-2-aminoethylphosphonate (R02590, EC 2.7.7.15). Catalysed by choline-phosphate cytidylyltransferase: PCYT1B (112615915), PCYT1A (112619440).
  CMP-N-trimethyl-2-aminoethylphosphonate => Diacylglyceryl-N-trimethyl-2-aminoethylphosphonate. CMP-N-trimethyl-2-aminoethylphosphonate + 1,2-Diacyl-sn-glycerol <=> CMP + Diacylglyceryl-N-trimethyl-2-aminoethylphosphonate (R04922, EC 2.7.8.2). Catalysed by diacylglycerol cholinephosphotransferase: CHPT1 (112634279); choline/ethanolamine phosphotransferase: CEPT1.
